UDP-alpha-D-xylose biosynthesis in Pisolithus tinctorius Marx 270

Class: Nucleotide-sugar biosynthesis. Proteins placed by automatic annotation (unreviewed entries).

Sub-pathway: UDP-alpha-D-xylose from UDP-alpha-D-glucuronate
Step 1 of 1: UDP-glucuronate decarboxylase (EC 4.1.1.35). Genes: M404DRAFT_9637 (A0A0C3J237)
  UDP-alpha-D-glucuronate + H(+) = UDP-alpha-D-xylose + CO2 [RHEA:23916]
